Pathway: Nicotinate and nicotinamide metabolism - Salinibacterium sp. dk2585
KEGG pathway sald00760
Organism: Salinibacterium sp. dk2585 (Prokaryotes > Bacteria > Actinomycetota > Salinibacterium)
Genes are placed on KEGG's reference pathway by orthology. The organism may not use every step.
Class: Metabolism > Metabolism of cofactors and vitamins

[NAD biosynthesis, aspartate => quinolinate => NAD (module M00115, complete in this genome)]
(1) L-Aspartate => Iminoaspartate. L-Aspartate + Oxygen <=> Iminoaspartate + Hydrogen peroxide (R00481, EC 1.4.3.16). Catalysed by L-aspartate oxidase: nadB (FVA74_07200).
(2) Iminoaspartate => Quinolinate. Quinolinate + 2 H2O + Orthophosphate <=> Iminoaspartate + Glycerone phosphate (R04292, EC 2.5.1.72). Catalysed by quinolinate synthase: nadA (FVA74_07205).
(3) Quinolinate => Nicotinate D-ribonucleotide. Nicotinate D-ribonucleotide + Diphosphate + CO2 <=> Quinolinate + 5-Phospho-alpha-D-ribose 1-diphosphate (R03348, EC 2.4.2.19). Catalysed by nicotinate-nucleotide pyrophosphorylase (carboxylating): FVA74_07195.
(4) Nicotinate D-ribonucleotide <=> Deamino-NAD+. ATP + Nicotinate D-ribonucleotide <=> Diphosphate + Deamino-NAD+ (R03005, EC 2.7.7.18). Catalysed by nicotinate-nucleotide adenylyltransferase: FVA74_07505.
(5) Deamino-NAD+ => NAD+. ATP + Deamino-NAD+ + L-Glutamine + H2O <=> AMP + Diphosphate + NAD+ + L-Glutamate (R00257, EC 6.3.5.1). Catalysed by NAD+ synthase (glutamine-hydrolysing): FVA74_06915.

[Further reactions]
  Succinate semialdehyde => Succinate. Succinate semialdehyde + NAD+ + H2O <=> Succinate + NADH + H+ (R00713, EC 1.2.1.16). Catalysed by succinate-semialdehyde dehydrogenase / glutarate-semialdehyde dehydrogenase: FVA74_10080, FVA74_11465.
  Succinate semialdehyde => Succinate. Succinate semialdehyde + NADP+ + H2O <=> Succinate + NADPH + H+ (R00714, EC 1.2.1.16, 1.2.1.79). Catalysed by succinate-semialdehyde dehydrogenase / glutarate-semialdehyde dehydrogenase: FVA74_10080, FVA74_11465.
  Nicotinate D-ribonucleotide <=> Nicotinate. Nicotinate D-ribonucleotide + Diphosphate + ADP + Orthophosphate <=> Nicotinate + 5-Phospho-alpha-D-ribose 1-diphosphate + ATP + H2O + H+ (R01724, EC 6.3.4.21). Catalysed by nicotinate phosphoribosyltransferase: FVA74_09840.
  Nicotinate D-ribonucleotide => Nicotinate D-ribonucleoside. Nicotinate D-ribonucleotide + H2O <=> Nicotinate D-ribonucleoside + Orthophosphate (R03346, EC 3.1.3.5). Catalysed by 5'-nucleotidase: FVA74_01980; 5'/3'-nucleotidase: FVA74_10015.
  Nicotinate D-ribonucleoside <=> Nicotinate. Nicotinate D-ribonucleoside + Orthophosphate <=> Nicotinate + alpha-D-Ribose 1-phosphate + H+ (R02295, EC 2.4.2.1). Catalysed by purine-nucleoside phosphorylase: FVA74_03865.
  Deamino-NAD+ => Nicotinate D-ribonucleotide. Deamino-NAD+ + H2O <=> AMP + Nicotinate D-ribonucleotide (R03004, EC 3.6.1.22). Catalysed by NAD+ diphosphatase: nudC (FVA74_09980).
  Nicotinamide => Nicotinate. Nicotinamide + H2O <=> Nicotinate + Ammonia (R01268, EC 3.5.1.19). Catalysed by nicotinamidase/pyrazinamidase: FVA74_03580.
  NAD+ => Nicotinamide D-ribonucleotide. NAD+ + H2O <=> AMP + Nicotinamide D-ribonucleotide (R00103, EC 3.6.1.22). Catalysed by NAD+ diphosphatase: nudC.
  Nicotinamide D-ribonucleotide <=> NAD+. ATP + Nicotinamide D-ribonucleotide <=> Diphosphate + NAD+ (R00137, EC 2.7.7.18). Catalysed by nicotinate-nucleotide adenylyltransferase: FVA74_07505.
  NAD+ => NADP+. ATP + NAD+ <=> ADP + NADP+ (R00104, EC 2.7.1.23). Catalysed by NAD+ kinase: FVA74_04870.
  NAD+ <=> NADP+. NADPH + NAD+ + H+ <=> NADP+ + NADH + H+ (R13176, EC 7.1.1.1). Catalysed by proton-translocating NAD(P)+ transhydrogenase subunit alpha: FVA74_02500; proton-translocating NAD(P)+ transhydrogenase subunit beta: pntB (FVA74_02495).
  Nicotinamide D-ribonucleotide => Nicotinate D-ribonucleotide. Nicotinamide D-ribonucleotide + H2O <=> Nicotinate D-ribonucleotide + Ammonia (R02322, EC 3.5.1.42). Catalysed by nicotinamide-nucleotide amidase: FVA74_08785, FVA74_03265.
  Nicotinamide D-ribonucleotide => Nicotinamide-beta-riboside. Nicotinamide D-ribonucleotide + H2O <=> Nicotinamide-beta-riboside + Orthophosphate (R02323, EC 3.1.3.5). Catalysed by 5'-nucleotidase: FVA74_01980; 5'/3'-nucleotidase: FVA74_10015.
  Nicotinamide-beta-riboside <=> Nicotinamide. Nicotinamide-beta-riboside + Orthophosphate <=> Nicotinamide + alpha-D-Ribose 1-phosphate (R02294, EC 2.4.2.1). Catalysed by purine-nucleoside phosphorylase: FVA74_03865.

[Modules complete in this genome]
  NAD biosynthesis, aspartate => quinolinate => NAD (M00115)
